A KEGG organism pathway
Organism: Kutzneria albida (Prokaryotes > Bacteria > Actinomycetota > Kutzneria)
Derived from the reference map by orthology, which does not show that the pathway is active here.

Reaction sequence 1
1. D-Glucose 1-phosphate => dTDP-glucose. dTTP + D-Glucose 1-phosphate <=> Diphosphate + dTDP-glucose (R02328, EC 2.7.7.24). Catalysed by glucose-1-phosphate thymidylyltransferase: acuS6 (KALB_6571), KALB_8268.
2. dTDP-glucose => dTDP-4-oxo-6-deoxy-D-glucose. dTDP-glucose <=> dTDP-4-oxo-6-deoxy-D-glucose + H2O (R06513, EC 4.2.1.46). Catalysed by dTDP-glucose 4,6-dehydratase: acuS2 (KALB_6585), KALB_7929.
3. dTDP-4-oxo-6-deoxy-D-glucose <=> dTDP-4-dehydro-beta-L-rhamnose (R06514, EC 5.1.3.13). Catalysed by dTDP-4-dehydrorhamnose 3,5-epimerase: KALB_8429, KALB_7854.
4. dTDP-4-dehydro-beta-L-rhamnose => dTDP-L-rhamnose. dTDP-L-rhamnose + NADP+ <=> dTDP-4-dehydro-beta-L-rhamnose + NADPH + H+ (R02777, EC 1.1.1.133). Catalysed by dTDP-4-dehydrorhamnose reductase: KALB_7928.

Further reactions
UDP-glucose => UDP-glucuronate. UDP-glucose + H2O + 2 NAD+ <=> UDP-glucuronate + 2 NADH + 2 H+ (R00286, EC 1.1.1.22). Catalysed by UDPglucose 6-dehydrogenase: KALB_57.
D-Glucose 1-phosphate <=> CDP-glucose. CTP + D-Glucose 1-phosphate <=> Diphosphate + CDP-glucose (R00956, EC 2.7.7.33). Catalysed by glucose-1-phosphate cytidylyltransferase: KALB_8432.
UDP-N-acetyl-alpha-D-glucosamine => UDP-N-acetyl-2-amino-2-deoxy-D-glucuronate. UDP-N-acetyl-alpha-D-glucosamine + 2 NAD+ + H2O <=> UDP-N-acetyl-2-amino-2-deoxy-D-glucuronate + 2 NADH + 2 H+ (R00421, EC 1.1.1.136). Catalysed by UDP-N-acetyl-D-glucosamine dehydrogenase: KALB_5211, KALB_1807.
UDP-N-acetyl-alpha-D-glucosamine <=> UDP-N-acetyl-D-mannosamine (R00420, EC 5.1.3.14). Catalysed by UDP-N-acetylglucosamine 2-epimerase (non-hydrolysing): KALB_6279, KALB_5989, KALB_3592, KALB_156, KALB_1240.
D-Glucose 1-phosphate <=> UDP-glucose. UTP + D-Glucose 1-phosphate <=> Diphosphate + UDP-glucose (R00289, EC 2.7.7.9). Catalysed by UTP--glucose-1-phosphate uridylyltransferase: KALB_747.
N-Acetyl-alpha-D-glucosamine 1-phosphate => UDP-N-acetyl-alpha-D-glucosamine. UTP + N-Acetyl-alpha-D-glucosamine 1-phosphate <=> Diphosphate + UDP-N-acetyl-alpha-D-glucosamine (R00416, EC 2.7.7.23). Catalysed by bifunctional UDP-N-acetylglucosamine pyrophosphorylase / glucosamine-1-phosphate N-acetyltransferase: KALB_789.

Other genes on the map
KALB_6911: hypothetical protein [K01784; EC 5.1.3.2]
KALB_8364: hypothetical protein [K01784; EC 5.1.3.2]
KALB_2484: NAD-dependent epimerase/dehydratase [K01784; EC 5.1.3.2]
KALB_5757: hypothetical protein [K01854; EC 5.4.99.9]
KALB_164: UDP-galactopyranose mutase [K01854; EC 5.4.99.9]
KALB_7537: hypothetical protein [K01809; EC 5.3.1.8]
KALB_7904: hypothetical protein [K01809; EC 5.3.1.8]
KALB_7907: hypothetical protein [K01840; EC 5.4.2.8]
KALB_7990: hypothetical protein [K01840; EC 5.4.2.8]

This pathway is O-Antigen nucleotide sugar biosynthesis - Kutzneria albida.
KEGG pathway kal00541
Class: Metabolism > Glycan biosynthesis and metabolism

Modules complete in this genome
dTDP-L-Rha biosynthesis, Glc-1P => dTDP-L-Rha (M00793)
